# Phytohormone action > auxin > transport > auxin efflux transporter (ABCB19)

Organism: Asparagus officinalis
Source: MapMan bin assignment (PLAZA 5.0)

Genes assigned to this bin (1):
- evm.TU.AsparagusV1_03.96.V1.1

Identifier: 11.2.4.3
Parent bin: Phytohormone action > auxin > transport
